FMN biosynthesis in Succinivibrio dextrinosolvens DSM 3072

Class: Cofactor biosynthesis. Proteins placed by automatic annotation (unreviewed entries).

Sub-pathway: FMN from riboflavin (ATP route)
Step 1 of 1: riboflavin kinase (EC 2.7.1.26); FAD synthase (EC 2.7.7.2). Genes: SAMN02745213_01296 (A0A1T4VCL7)
  riboflavin + ATP = FMN + ADP + H(+) [RHEA:14357]
  FMN + ATP + H(+) = FAD + diphosphate [RHEA:17237]
